Tricarboxylic acid cycle in Paenibacillus thalictri

Class: Carbohydrate metabolism. Proteins placed by automatic annotation (unreviewed entries).

Sub-pathway: (S)-malate from fumarate
Step 1 of 1: fumarate hydratase (EC 4.2.1.2). Genes: fumC (EYB31_29255, A0A4Q9DHP4)
  (S)-malate = fumarate + H2O [RHEA:12460]

Sub-pathway: oxaloacetate from (S)-malate (quinone route)
Step 1 of 1: malate dehydrogenase (quinone) (EC 1.1.5.4). Genes: mqo (EYB31_17825, A0A4Q9DPC5)
  (S)-malate + a quinone = a quinol + oxaloacetate [RHEA:46012]

Sub-pathway: isocitrate from oxaloacetate
Step 1 of 2: citrate synthase (unknown stereospecificity) (EC 2.3.3.16); citrate (Si)-synthase (EC 2.3.3.1). Genes: citZ (EYB31_23835, A0A4Q9DK02), EYB31_08135 (A0A4Q9DVJ0)
  oxaloacetate + acetyl-CoA + H2O = citrate + CoA + H(+) [RHEA:16845]
Step 2 of 2: aconitate hydratase (EC 4.2.1.3). Genes: acnA (EYB31_30740, A0A4Q9DJK4)
  citrate = D-threo-isocitrate [RHEA:10336]

Sub-pathway: succinate from succinyl-CoA (ligase route)
Step 1 of 1: succinate--CoA ligase (ADP-forming) (EC 6.2.1.5); succinate--CoA ligase (GDP-forming) (EC 6.2.1.4). Genes: sucC (EYB31_16355, A0A4Q9DNP3), sucD (EYB31_16360, A0A4Q9DS69)
  succinate + ATP + CoA = succinyl-CoA + ADP + phosphate [RHEA:17661]
  GTP + succinate + CoA = succinyl-CoA + GDP + phosphate [RHEA:22120]
